# O-Antigen nucleotide sugar biosynthesis - Leptotrichia mesophila
KEGG pathway lmes00541
Organism: Leptotrichia mesophila (Prokaryotes > Bacteria > Fusobacteriota > Leptotrichia)
Projected from a reference pathway through KEGG orthologs, so not all of it need apply to this organism.
Only part of this genome's gene assignments is listed here.
Class: Metabolism > Glycan biosynthesis and metabolism

[CMP-KDO biosynthesis, ribulose-5P => CMP-KDO (module M00063, complete in this genome)]
Step 1: D-Ribulose 5-phosphate <=> D-Arabinose 5-phosphate. D-Arabinose 5-phosphate <=> D-Ribulose 5-phosphate (R01530, EC 5.3.1.13). Catalysed by arabinose-5-phosphate isomerase: AB8B23_03925.
Step 2: D-Arabinose 5-phosphate => 3-Deoxy-D-manno-octulosonate 8-phosphate. 3-Deoxy-D-manno-octulosonate 8-phosphate + Orthophosphate <=> Phosphoenolpyruvate + D-Arabinose 5-phosphate + H2O (R03254, EC 2.5.1.55). Catalysed by 2-dehydro-3-deoxyphosphooctonate aldolase (KDO 8-P synthase): kdsA (AB8B23_03915).
Step 3: 3-Deoxy-D-manno-octulosonate 8-phosphate => 3-Deoxy-D-manno-octulosonate. Reaction R03350.
Step 4: 3-Deoxy-D-manno-octulosonate => CMP-3-deoxy-D-manno-octulosonate. CTP + 3-Deoxy-D-manno-octulosonate <=> Diphosphate + CMP-3-deoxy-D-manno-octulosonate (R03351, EC 2.7.7.38). Catalysed by 3-deoxy-manno-octulosonate cytidylyltransferase (CMP-KDO synthetase): kdsB (AB8B23_02250).

[dTDP-L-Rha biosynthesis, Glc-1P => dTDP-L-Rha (module M00793, complete in this genome)]
Step 1: D-Glucose 1-phosphate => dTDP-glucose. dTTP + D-Glucose 1-phosphate <=> Diphosphate + dTDP-glucose (R02328, EC 2.7.7.24). Catalysed by glucose-1-phosphate thymidylyltransferase: rfbA (AB8B23_00280).
Step 2: dTDP-glucose => dTDP-4-oxo-6-deoxy-D-glucose. Reaction R06513.
Step 3: dTDP-4-oxo-6-deoxy-D-glucose <=> dTDP-4-dehydro-beta-L-rhamnose (R06514, EC 5.1.3.13). Catalysed by dTDP-4-dehydrorhamnose 3,5-epimerase: rfbC (AB8B23_00905).
Step 4: dTDP-4-dehydro-beta-L-rhamnose => dTDP-L-rhamnose. dTDP-L-rhamnose + NADP+ <=> dTDP-4-dehydro-beta-L-rhamnose + NADPH + H+ (R02777, EC 1.1.1.133). Catalysed by dTDP-4-dehydrorhamnose reductase: rfbD (AB8B23_00365).

[ADP-LDmanHep biosynthesis, sedoheptulose-7P => ADP-LDmanHep (module M00064, partly present)]
Step 1: Sedoheptulose 7-phosphate <=> D-glycero-beta-D-manno-Heptose 7-phosphate (R05645, EC 5.3.1.28). Catalysed by D-sedoheptulose 7-phosphate isomerase: gmhA (AB8B23_04640).
Step 2: D-glycero-beta-D-manno-Heptose 7-phosphate => D-glycero-beta-D-manno-Heptose 1,7-bisphosphate. ATP + D-glycero-beta-D-manno-Heptose 7-phosphate <=> ADP + D-glycero-beta-D-manno-Heptose 1,7-bisphosphate (R05646, EC 2.7.1.167). Catalysed by D-glycero-beta-D-manno-heptose-7-phosphate kinase: rfaE1 (AB8B23_09310).
Step 3: D-glycero-beta-D-manno-Heptose 1,7-bisphosphate => D-glycero-beta-D-manno-Heptose 1-phosphate. Reaction R05647.
Step 4: D-glycero-beta-D-manno-Heptose 1-phosphate => ADP-D-glycero-beta-D-manno-heptose. ATP + D-glycero-beta-D-manno-Heptose 1-phosphate <=> Diphosphate + ADP-D-glycero-beta-D-manno-heptose (R05644, EC 2.7.7.70). Catalysed by D-glycero-beta-D-manno-heptose 1-phosphate adenylyltransferase: rfaE2 (AB8B23_10475).
Step 5: ADP-D-glycero-beta-D-manno-heptose => ADP-L-glycero-beta-D-manno-heptose. Reaction R05176.

[Further reactions]
Sedoheptulose 7-phosphate <=> D-glycero-alpha-D-manno-Heptose 7-phosphate (R09769, EC 5.3.1.28). Catalysed by D-sedoheptulose 7-phosphate isomerase: gmhA.
UDP-N-acetyl-alpha-D-glucosamine <=> UDP-N-acetyl-D-mannosamine (R00420, EC 5.1.3.14). Catalysed by UDP-N-acetylglucosamine 2-epimerase (non-hydrolysing): wecB (AB8B23_00310).
D-Glucose 1-phosphate <=> UDP-glucose. UTP + D-Glucose 1-phosphate <=> Diphosphate + UDP-glucose (R00289, EC 2.7.7.9). Catalysed by UTP--glucose-1-phosphate uridylyltransferase: galU (AB8B23_06505).
N-Acetyl-alpha-D-glucosamine 1-phosphate => UDP-N-acetyl-alpha-D-glucosamine. UTP + N-Acetyl-alpha-D-glucosamine 1-phosphate <=> Diphosphate + UDP-N-acetyl-alpha-D-glucosamine (R00416, EC 2.7.7.23). Catalysed by bifunctional UDP-N-acetylglucosamine pyrophosphorylase / glucosamine-1-phosphate N-acetyltransferase: glmU (AB8B23_11350).

[Modules complete in this genome]
CMP-KDO biosynthesis, ribulose-5P => CMP-KDO (M00063)
dTDP-L-Rha biosynthesis, Glc-1P => dTDP-L-Rha (M00793)
